EMBL GEMs Cytophaga aurantiaca DSM 3654, a genome-scale metabolic model of Cytophaga aurantiaca DSM 3654: subsystems with one or two reactions
The model file names no subsystems; reactions are grouped by the subsystem or pathway that their identifiers have in BiGG, VMH, KEGG or MetaCyc, so a group may be only a fragment of its pathway.

- 2-Oxoglutarate + H+ + Isochorismate -> 2-Succinyl-6-hydroxy-2,4-cyclohexadiene-1-carboxylate + CO2 + Pyruvate in the cytosol. 2 succinyl 6 hydroxy 2 4 cyclohexadiene 1 carboxylate synthase (EC 2.2.1.9, 2.5.1.64, 4.1.1.71), encoded by WP_018344966.1.
Subsystem: Ubiquinone and other terpenoid-quinone biosynthesis

- Coenzyme A + 3-Oxoadipyl-CoA -> Acetyl-CoA + Succinyl-CoA in the cytosol. 3-oxoadipyl-CoA thiolase (EC 2.3.1.174), no gene assigned.
Subsystem: Benzoate degradation

- 4-Aminobutanal + H2O + Nicotinamide adenine dinucleotide phosphate -> 4-Aminobutanoate + 2 H+ + Nicotinamide adenine dinucleotide phosphate - reduced in the cytosol. 4-Aminobutyraldehyde:NAD+ oxidoreductase (EC 1.2.1.3), no gene assigned.
Subsystem: Urea cycle and metabolism of amino groups

- H2O + Nicotinamide adenine dinucleotide + 2-Hydroxy-5-carboxymethylmuconate-Semialdehyde -> 2 H+ + Nicotinamide adenine dinucleotide - reduced + 5-Carboxymethyl-2-hydroxymuconate in the cytosol. 4 carboxy 2 hydroxymuconate 6 semialdehyde dehydrogenase (EC 1.2.1.60), no gene assigned.
- 2-Hydroxyhepta-2-4-dienedioate <-> 2-Oxohept-3-ene-1,7-dioate in the cytosol. 2-hydroxyhepta-2,4-diene-1,7-dioate isomerase, encoded by WP_018343928.1.
Subsystem: Tyrosine metabolism

- N-Acetyl-D-glucosamine 6-phosphate <-> N-Acetyl-D-glucosamine 1-phosphate in the cytosol. Phosphoacetylglucosamine mutase (EC 5.4.2.3), no gene assigned.
Subsystem: Aminosugars metabolism

- Acetate + ATP + Coenzyme A -> Acetyl-CoA + AMP + Diphosphate in the cytosol. Acetyl-CoA synthetase (EC 6.2.1.1), encoded by WP_018342403.1 or WP_018343647.1.
- D-Lactate + Nicotinamide adenine dinucleotide <-> H+ + Nicotinamide adenine dinucleotide - reduced + Pyruvate in the cytosol. D-lactate dehydrogenase (EC 1.1.1.28), encoded by WP_018342401.1.
Subsystem: Pyruvate metabolism

- ATP + Coenzyme A + Propionate (n-C3:0) -> AMP + Propanoyl-CoA + Diphosphate in the cytosol. Acetyl-CoA synthase (propionate) (EC 6.2.1.17), encoded by WP_018343647.1.
Subsystem: Propanoate metabolism

- ATP + Deoxycytidine -> ADP + DCMP + H+ in the cytosol. Deoxycytidine kinase (EC 2.7.1.145, 2.7.1.213, 2.7.1.74), no gene assigned.
- ATP + 2-(Formamido)-N1-(5-phospho-D-ribosyl)acetamidine -> ADP + 5-amino-1-(5-phospho-D-ribosyl)imidazole + H+ + Phosphate in the cytosol. Phosphoribosylaminoimidazole synthetase (EC 6.3.3.1), encoded by WP_018343330.1.
Subsystem: Nucleotides and nucleic acids

- DAMP + DATP <-> 2 DADP in the cytosol. Adenylate kinase (d form), encoded by WP_018341395.1.
- ATP + H+ + Sulfate -> Adenosine 5'-phosphosulfate + Diphosphate in the cytosol. Sulfate adenylyltransferase (EC 2.7.7.4), encoded by WP_018344202.1 and WP_018344203.1.
Subsystem: Nucleotides

- 5-amino-1-(5-phospho-D-ribosyl)imidazole + H2O -> 4-Amino-5-hydroxymethyl-2-methylpyrimidine + Glycolaldehyde + 0.5 O2 + Phosphate in the cytosol. 4 amino 5 hydroxymethyl 2 methylpyrimidine synthetase, encoded by WP_018342838.1.
Subsystem: Coenzymes and prosthetic groups

- 5-amino-1-(5-phospho-D-ribosyl)imidazole + CO2 <-> 5-amino-1-(5-phospho-D-ribosyl)imidazole-4-carboxylate + H+ in the cytosol. Phosphoribosylaminoimidazole carboxylase (EC 4.1.1.21), encoded by WP_018341559.1 or (WP_018341559.1 and WP_018341560.1).
Subsystem: IMP Biosynthesis

- Nicotinamide adenine dinucleotide + Dihydrolipoamide -> H+ + Nicotinamide adenine dinucleotide - reduced + Lipoamide in the cytosol. Pyruvate dehydrogenase (dihydrolipoamide dehydrogenase) reversible (EC 1.8.1.4), encoded by WP_018341872.1 or WP_018342426.1 or WP_026209729.1.
- 2-Oxoglutarate + H+ + Lipoamide <-> CO2 + S Succinyldihydrolipoamide in the cytosol. Oxoglutarate dehydrogenase (lipoamide) (EC 1.2.4.2), encoded by WP_018342428.1.
Subsystem: TCA cycle

- D-Glyceraldehyde + H+ + Nicotinamide adenine dinucleotide phosphate - reduced -> Glycerol + Nicotinamide adenine dinucleotide phosphate in the cytosol. Alcohol dehydrogenase  glycerol  NADP (EC 1.1.1.72), encoded by WP_018341752.1 or WP_018343028.1.
Subsystem: Glycerolipid metabolism

- Formaldehyde + H2O + Nicotinamide adenine dinucleotide -> Formate + 2 H+ + Nicotinamide adenine dinucleotide - reduced in the cytosol. Aldehyde dehydrogenase  formaldehyde  NAD (EC 1.2.1.46), encoded by WP_018345103.1.
Subsystem: Redox Metabolism

- Allantoin [extracellular space] + H+ [extracellular space] <-> Allantoin [cytosol] + H+ [cytosol]. Allantoin transport in via proton symport, no gene assigned.
- ATP + Deoxyadenosine -> ADP + DAMP + H+ in the cytosol. Deoxyadenosine kinase (EC 2.7.1.76), no gene assigned.
Subsystem: Purine metabolism

- Chorismate + Ammonium -> Anthranilate + H+ + H2O + Pyruvate in the cytosol. Anthranilate synthase 2 (EC 4.1.3.27), encoded by WP_018343300.1 and WP_018343301.1.
Subsystem: Phenylalanine, tyrosine and tryptophan biosynthesis

- L-Arginine + H2O -> Ornithine + Urea in the cytosol. Arginase (EC 3.5.3.1), encoded by WP_018341736.1.
Subsystem: Urea cycle/amino group metabolism

- H2O + Cellobiose -> 2 D-Glucose in the cytosol. Beta-glucosidase (EC 3.2.1.74), encoded by WP_018343782.1.
- H2O + Maltose -> 2 D-Glucose in the cytosol. Alpha glucosidase (EC 3.2.1.20), encoded by WP_018343770.1.
Subsystem: Starch and sucrose metabolism

- H2O + Choline sulfate -> Choline + H+ + Sulfate in the cytosol. CHOLINE-SULFATASE-RXN (EC 3.1.6.6), encoded by WP_018344774.1.
Subsystem: Alternate Carbon and Nitrogen source, Amines and Polyamines Metabolism

- 4 H+ [cytosol] + 0.5 O2 [cytosol] + Menaquinol 7 [cytosol] -> H2O [cytosol] + 4 H+ [extracellular space] + Menaquinone 7 [cytosol]. Menauinol oxidase  72 protons, no gene assigned.
- H+ + Nicotinamide adenine dinucleotide - reduced + Menaquinone 7 -> Nicotinamide adenine dinucleotide + Menaquinol 7 in the cytosol. NADH dehydrogenase  Menaquinone 7  no proton, encoded by WP_018342848.1.
Subsystem: Membrane bioenergetics

- D-Alanine + H2O + O2 -> Hydrogen peroxide + Ammonium + Pyruvate in the cytosol. D amino acid oxidase (EC 1.4.3.3), encoded by WP_018344608.1.
Subsystem: Other Amino Acid Metabolism

- Dihydroneopterin -> Glycolaldehyde + 2 Amino 4 hydroxy 6 hydroxymethyl 7 8 dihydropteridine in the cytosol. Dihydroneopterin aldolase, encoded by WP_018343602.1 or WP_018344181.1.
- Chorismate + Ammonium -> 4-amino-4-deoxychorismate + H2O in the cytosol. PABB (EC 2.6.1.85), encoded by WP_018344913.1.
Subsystem: Folate biosynthesis

- (S)-Dihydroorotate + Menaquinone 6 <-> Orotate + Menaquinol 6 in the cytosol. DHORD3 (EC 1.3.3.1), encoded by WP_026209850.1.
Subsystem: UTP/CTP de novo Synthesis

- Farnesyl diphosphate + 7 Isopentenyl diphosphate -> 7 Diphosphate + All trans Decaprenyl diphosphate in the cytosol. Decaprenyl synthase (EC 2.5.1.91), encoded by WP_018342481.1.
- Isopentenyl diphosphate + All trans Decaprenyl diphosphate -> Diphosphate + Undecaprenyl diphosphate in the cytosol. Undecaprenyl-diphosphate synthase, encoded by WP_018342481.1.
Subsystem: Polyprenyl Metabolism

- Glycine + H+ + Lipoylprotein -> CO2 + S Aminomethyldihydrolipoylprotein in the cytosol. Glycine-cleavage complex (EC 1.4.4.2), no gene assigned.
Subsystem: Glycine, serine and threonine metabolism

- 5,6,7,8-Tetrahydrofolate + S Aminomethyldihydrolipoylprotein -> 5,10-Methylenetetrahydrofolate + Ammonium + Dihydrolipolprotein in the cytosol. Glycine cleavage complex (EC 2.1.2.10), encoded by WP_018344669.1 or (WP_018341414.1 and WP_018344669.1).
Subsystem: One carbon pool by folate

- 3 H2O + Beta-1,3/1,4-glucan (Barley, n=4, Glc beta1->3,4 Glc) -> 4 D-Glucose in the cytosol. Glucan hydrolysis by beta-1,4- and beta-1,3 glucosidase, encoded by WP_018343782.1 or WP_051081623.1.
- 5 H2O + Beta-1,3/1,4-glucan (Barley, n=6, Glc beta1->3,4 Glc) -> 6 D-Glucose in the cytosol. Glucan hydrolysis by beta-1,4- and beta-1,3 glucosidase, encoded by WP_018343782.1 or WP_051081623.1.
Subsystem: Glucan Metabolism

- Glycine + H2O + O2 -> Glyoxylate + Hydrogen peroxide + Ammonium in the cytosol. Glycine oxidase (EC 1.4.3.19, 1.4.3.3), encoded by WP_018344608.1.
Subsystem: Glyoxylate and dicarboxylate metabolism

- 2 Reduced glutathione + Hydrogen peroxide -> Oxidized glutathione + 2 H2O in the cytosol. Glutathione peridoxase (EC 1.11.1.9), encoded by WP_018343382.1.
Subsystem: Glutathione metabolism

- CO2 + H2O <-> H+ + Bicarbonate in the cytosol. HCO3 equilibration reaction (EC 4.2.1.1), encoded by WP_018342865.1 or WP_018342866.1 or WP_051081597.1 (can also be spontaneous).
Subsystem: Butanoate metabolism

- 2 H2 + Nicotinamide adenine dinucleotide phosphate + Ferredoxin (oxidized form 4:2) <-> 3 H+ + Nicotinamide adenine dinucleotide phosphate - reduced + Ferredoxin (reduced form 4:2) in the cytosol. Ferredoxin NADPH linked hydrogenase, no gene assigned.
Subsystem: Energy Metabolism

- Isocitrate + Nicotinamide adenine dinucleotide <-> 2-Oxoglutarate + CO2 + Nicotinamide adenine dinucleotide - reduced in the cytosol. Isocitrate dehydrogenase (NAD) (EC 1.1.1.41), no gene assigned.
Subsystem: Citrate cycle (TCA cycle)

- Acetyl-CoA + 20 H+ + 7 Malonyl-CoA + 14 Nicotinamide adenine dinucleotide phosphate - reduced -> 7 CO2 + 8 Coenzyme A + 6 H2O + Hexadecanoate (n-C16:0) + 14 Nicotinamide adenine dinucleotide phosphate in the cytosol. B-ketoacyl synthetase (palmitate, n-C16:0) (EC 2.3.1.85), encoded by WP_018342177.1 and WP_018343219.1.
Subsystem: Fatty acid elongation

- D-Lactate + Menaquinone 6 -> Pyruvate + Menaquinol 6 in the cytosol. LDH D1, encoded by WP_018342505.1.
Subsystem: Respiratory chain

- H2O + Laminaribiose -> 2 D-Glucose in the cytosol. Laminaribiase, encoded by WP_018343782.1.
- 14 H2O + Laminarin (n=30 repeat units, beta -1,3 glc) -> 15 Laminaribiose in the extracellular space. Laminarinase (extracellular), encoded by WP_051081623.1.
Subsystem: Laminarine Metabolism

- GTP + H+ + D-Mannose 1-phosphate -> GDP-D-mannose + Diphosphate in the cytosol. Mannose 1 phosphate guanylyltransferase (EC 2.7.7.13), encoded by WP_018344815.1.
Subsystem: Fructose and mannose metabolism

- 2-C-methyl-D-erythritol 2,4-cyclodiphosphate + Nicotinamide adenine dinucleotide phosphate - reduced -> 1-hydroxy-2-methyl-2-(E)-butenyl 4-diphosphate + H2O + Nicotinamide adenine dinucleotide phosphate in the cytosol. 2C-methyl-D-erythritol 2,4 cyclodiphosphate dehydratase, encoded by WP_033418316.1.
Subsystem: Terpenoid backbone biosynthesis

- D-Glucose 6-phosphate -> 1D-myo-Inositol 1-phosphate in the cytosol. Myo Inositol 1 phosphate synthase (EC 5.5.1.4), no gene assigned.
Subsystem: Inositol phosphate metabolism

- ATP + Deamino-NAD+ + L-Glutamine + H2O -> AMP + L-Glutamate + H+ + Nicotinamide adenine dinucleotide + Diphosphate in the cytosol. Nicotinate-mononucleotide adenylyltransferase (EC 6.3.5.1), encoded by WP_018343655.1.
- H2O + NMN -> Phosphate + N Ribosylnicotinamide C11H15N2O5 in the cytosol. Nicotinamide ribonucleotide phosphohydrolase (EC 3.1.3.5), encoded by WP_026209674.1.
Subsystem: NAD Metabolism

- H+ + Ammonia <-> Ammonium in the cytosol. Ammomnium proton dissociation, spontaneous (no gene).
Subsystem: Other

- ATP + H2O -> ADP + H+ + Phosphate in the cytosol. Nucleoside-triphosphatase (ATP) (EC 3.6.4.9), encoded by WP_018344159.1 or WP_018344482.1 or WP_018344714.1.
- ATP + H2O -> ADP + H+ + Phosphate in the cytosol. ATP maintenance requirement (EC 3.6.1.15, 3.6.1.3, 3.6.1.5), spontaneous (no gene).
Subsystem: Biomass and maintenance functions

- Nitrate + Reduced thioredoxin -> H2O + Nitrite + Oxidized thioredoxin in the cytosol. NTRARz, encoded by WP_018344717.1.
Subsystem: Nitrite metabolism

- DTDP-L-rhamnose + Undecaprenyl diphospho N-acetyl-glucosamine -> DTDP + H+ + Rhamanosyl-N-acetylglucosamyl-undecaprenyl diphosphate in the cytosol. Rhamnosyltransferase (LPS O16 antigen biosynthesis), encoded by WP_026209658.1.
Subsystem: Arabinogalactan biosynthesis

- Phenylacetic acid [extracellular space] <-> Phenylacetic acid [periplasm]. Phenylacetic acid transport via outer membrane porin, encoded by WP_018344109.1.
Subsystem: Aromatic Acid Breakdown

- H+ + Pyruvate + Lipoamide -> CO2 + S-Acetyldihydrolipoamide in the cytosol. Pyruvate dehydrogenase (lipoamide) (EC 1.2.4.1), encoded by WP_018344093.1 or WP_026209729.1.
- Coenzyme A + S-Acetyldihydrolipoamide <-> Acetyl-CoA + Dihydrolipoamide in the cytosol. Pyruvate dehydrogenase (dihydrolipoamide) reversible (EC 2.3.1.12), no gene assigned.
Subsystem: Gluconeogenesis

- ATP + Diphosphate -> ADP + Inorganic triphosphate in the cytosol. Polyphosphate kinase, encoded by WP_018342048.1 or WP_018343307.1.
- ATP + Phosphate -> ADP + Diphosphate in the cytosol. Polyphosphate kinase, encoded by WP_018343307.1.
Subsystem: Respiration

- O2 + Pyridoxine -> Hydrogen peroxide + Pyridoxal in the cytosol. Pyridoxine oxidase (EC 1.4.3.5), encoded by WP_018344951.1.
Subsystem: Vitamin B6 metabolism

- 2 Hydrogen peroxide + Pyridoxamine -> 2 H2O + Ammonium + 0.5 O2 + Pyridoxal in the cytosol. Pyridoxal oxidase (EC 1.4.3.5), encoded by WP_018344951.1.
Subsystem: Pyridoxine Metabolism

- H2O + Raffinose -> D-Fructose + Melibiose in the periplasm. Raffinose hydrolase (EC 3.2.1.26), no gene assigned.
Subsystem: Alternate Carbon source

- ATP + D-Ribulose -> ADP + H+ + D-Ribulose 5-phosphate in the cytosol. RBK Dr (EC 2.7.1.16, 2.7.1.47), no gene assigned.
Subsystem: Pentose and glucuronate interconversions

- Pyruvate + L-Serine <-> L-Alanine + Hydroxypyruvate in the cytosol. Serine-pyruvate aminotransferase (EC 2.6.1.51), no gene assigned.
Subsystem: Alanine, aspartate and glutamate metabolism

- DTDP-L-rhamnose + Nicotinamide adenine dinucleotide phosphate <-> DTDP-4-dehydro-6-deoxy-L-mannose + H+ + Nicotinamide adenine dinucleotide phosphate - reduced in the cytosol. DTDP-4-dehydrorhamnose reductase (EC 1.1.1.133), encoded by WP_018342010.1.
Subsystem: Lipopolysaccharide biosynthesis

- Hydrogen peroxide + Reduced thioredoxin -> 2 H2O + Oxidized thioredoxin in the cytosol. Hydrogen peroxide reductase (thioredoxin) (EC 1.11.1.16), encoded by (WP_018341368.1 and WP_018343930.1) or (WP_018341536.1 and WP_018341765.1) or (WP_018341765.1 and WP_018343930.1) or (WP_018343930.1 and WP_018344072.1).
Subsystem: Cofactor and Prosthetic Group Metabolism

- 2-Oxoglutarate + L-Tryptophan <-> L-Glutamate + Indolepyruvate in the cytosol. Tryptophan transaminase (EC 2.6.1.27), encoded by WP_018342924.1 or WP_018344288.1 or WP_018344600.1.
Subsystem: Tryptophan metabolism